Regulon: Seita.2G260000 targets
Species: Setaria italica
Database: PlantRegMap
Method: promoter scan with the factor's binding motif, no further support

Genes with the motif in their promoter (263):
Seita.1G113200, Seita.9G248200, Seita.7G106300, Seita.4G000200, Seita.3G187800, Seita.8G074300, Seita.7G253200, Seita.6G027400, Seita.2G002600, Seita.5G015400, Seita.8G109300, Seita.6G025700, Seita.6G065300, Seita.4G006200, Seita.5G151500, Seita.2G111600, Seita.7G282800, Seita.2G420900, Seita.8G247200, Seita.2G312700, Seita.5G035600, Seita.1G220200, Seita.2G159700, Seita.2G059000, Seita.6G148800,
Seita.1G154700, Seita.2G077600, Seita.5G007400, Seita.2G413400, Seita.2G276300, Seita.8G002400, Seita.8G014400, Seita.9G567100, Seita.3G098900, Seita.2G214100, Seita.7G056600, Seita.9G464100, Seita.7G147200, Seita.7G062000, Seita.7G306200, Seita.1G035800, Seita.2G011600, Seita.6G014400, Seita.3G141100, Seita.3G062800, Seita.2G058300, Seita.6G122000, Seita.5G024600, Seita.9G131900, Seita.2G326300,
Seita.3G375200, Seita.3G382800, Seita.4G291000, Seita.1G187700, Seita.6G062900, Seita.8G202900, Seita.6G215900, Seita.9G019500, Seita.3G271900, Seita.2G092200, Seita.2G395000, Seita.7G040200, Seita.9G075400, Seita.2G392400, Seita.9G386800, Seita.6G105900, Seita.9G319300, Seita.1G255900, Seita.1G069800, Seita.9G509800, Seita.8G111500, Seita.9G460100, Seita.1G080500, Seita.2G347500, Seita.4G062200,
Seita.5G000800, Seita.3G140500, Seita.7G243000, Seita.1G022000, Seita.3G003800, Seita.5G381700, Seita.5G085600, Seita.9G296700, Seita.1G145500, Seita.1G197800, Seita.7G275800, Seita.1G044400, Seita.3G237300, Seita.5G079200, Seita.5G234600, Seita.1G126600, Seita.3G067700, Seita.1G151100, Seita.7G266200, Seita.7G086000, Seita.3G387200, Seita.9G298900, Seita.9G400300, Seita.5G037800, Seita.9G341500,
Seita.7G137600, Seita.9G283700, Seita.8G076800, Seita.7G265600, Seita.6G165500, Seita.8G068000, Seita.2G239600, Seita.1G086600, Seita.8G046800, Seita.5G032000, Seita.3G213000, Seita.9G353700, Seita.2G105900, Seita.2G195200, Seita.5G072700, Seita.3G256000, Seita.2G413500, Seita.4G215700, Seita.9G209500, Seita.9G567200, Seita.3G035200, Seita.7G112200, Seita.2G049900, Seita.7G069400, Seita.9G288800,
Seita.8G129200, Seita.6G134200, Seita.6G107200, Seita.2G394800, Seita.2G114600, Seita.7G158300, Seita.7G289200, Seita.9G339500, Seita.5G028000, Seita.5G434300, Seita.9G167200, Seita.1G151500, Seita.5G427300, Seita.4G115800, Seita.2G212400, Seita.8G099900, Seita.2G222600, Seita.9G317100, Seita.4G218800, Seita.9G252800, Seita.8G171600, Seita.9G386100, Seita.5G200200, Seita.7G326600, Seita.9G072400,
Seita.5G011900, Seita.9G357900, Seita.7G178600, Seita.1G037300, Seita.1G238400, Seita.3G308300, Seita.6G027800, Seita.5G275900, Seita.4G065700, Seita.9G425000, Seita.4G215500, Seita.7G245200, Seita.1G377400, Seita.5G434000, Seita.8G059200, Seita.9G529900, Seita.1G068500, Seita.5G163200, Seita.2G028800, Seita.3G085100, Seita.8G136700, Seita.3G297000, Seita.2G154800, Seita.1G188200, Seita.7G155600,
Seita.5G296600, Seita.6G132700, Seita.1G058200, Seita.J026000, Seita.2G340500, Seita.4G121900, Seita.2G175800, Seita.4G115600, Seita.2G298500, Seita.3G230700, Seita.2G169500, Seita.2G210900, Seita.9G545600, Seita.4G184800, Seita.9G023200, Seita.5G333600, Seita.5G151600, Seita.5G049200, Seita.5G384200, Seita.5G299200, Seita.4G194800, Seita.5G200300, Seita.4G154100, Seita.1G056100, Seita.5G316300,
Seita.6G079900, Seita.8G122900, Seita.4G252400, Seita.8G060500, Seita.2G430300, Seita.1G266700, Seita.8G050400, Seita.6G183000, Seita.5G109700, Seita.9G278900, Seita.5G296100, Seita.3G021500, Seita.3G302000, Seita.9G471700, Seita.6G233200, Seita.5G188700, Seita.1G152600, Seita.2G153000, Seita.6G176700, Seita.9G461000, Seita.6G019700, Seita.7G006100, Seita.8G180200, Seita.1G156400, Seita.8G096200,
Seita.2G217400, Seita.8G231700, Seita.8G075200, Seita.5G030200, Seita.4G210400, Seita.2G101100, Seita.7G228600, Seita.7G038300, Seita.J001700, Seita.J027200, Seita.7G314200, Seita.2G036700, Seita.9G088300, Seita.4G252800, Seita.6G175500, Seita.8G235400, Seita.6G174100, Seita.6G054700, Seita.1G039000, Seita.9G002400, Seita.2G347000, Seita.1G339600, Seita.9G103900, Seita.9G030900, Seita.8G226500,
Seita.9G221000, Seita.6G211300, Seita.1G233000, Seita.3G197600, Seita.6G025300, Seita.5G018100, Seita.4G268400, Seita.5G206300, Seita.5G439500, Seita.2G235000, Seita.3G256500, Seita.7G012600, Seita.1G295400
